Organism: Rhodoblastus sphagnicola. Proteins placed by automatic annotation (unreviewed entries).

Member: ethanolamine ammonia-lyase (EC 4.3.1.7). Genes: eutB (CCR94_08465, A0A2S6NAD6), eutC (CCR94_08460, A0A2S6NAF2)
  ethanolamine = acetaldehyde + NH4(+) [RHEA:15313]

Pathway: ethanolamine degradation (amine and polyamine degradation) in Rhodoblastus sphagnicola.
